Organism: Glycine max
Source: MapMan bin assignment (PLAZA 5.0)

Genes assigned to this bin (6):
LOC100780150, LOC100794002, LOC100796864, LOC100807370, LOC100816765, LOC100818900

MapMan bin: Cell wall organisation > cellulose > cellulose synthase complex (CSC) > microtubule-dependent CSC insertion > regulatory protein (CSI)
Identifier: 21.1.1.4.2
Parent bin: Cell wall organisation > cellulose > cellulose synthase complex (CSC) > microtubule-dependent CSC insertion
